EMBL GEMs Spiroplasma chrysopicola DF 1: genome-scale metabolic model of Spiroplasma chrysopicola DF 1
Built automatically with CarveMe from the RefSeq genome (Machado et al. 2018, PMID 30192979).

The model has 653 reactions, 548 metabolites and 169 genes. Metabolites by compartment: cytosol 392, extracellular space 87, periplasm 69.
The model file names no subsystems; reactions are grouped by the subsystem or pathway that their identifiers have in BiGG, VMH, KEGG or MetaCyc, so a group may be only a fragment of its pathway.

Subsystems (reactions, genes):
- Exchange and demand reactions: 88, 0
- Glycerophospholipid metabolism: 74, 8
- Nucleotide Salvage Pathway: 59, 24
- Transport: 49, 17
- Transport, Inner Membrane: 47, 13
- Cofactor and Prosthetic Group Biosynthesis: 46, 26
- Alternate Carbon Metabolism: 39, 25
- Transport, extracellular: 30, 7
- Purine and Pyrimidine Biosynthesis: 19, 13
- Membrane Lipid Metabolism: 17, 1
- Transport, Outer Membrane Porin: 15, 0
- Glycolysis / Gluconeogenesis: 15, 20
- Cell Envelope Biosynthesis: 13, 0
- Pyruvate metabolism: 9, 6
- Membrane Metabolism: 9, 0
- Pentose phosphate pathway: 7, 6
- Nucleotides and nucleic acids: 6, 2
- Inorganic Ion Transport and Metabolism: 6, 4
- Fatty acid synthesis: 6, 0
- Cysteine Metabolism: 5, 2
- Methylglyoxal Metabolism: 5, 2
- Carbohydrates and related molecules: 5, 3
- Folate Metabolism: 5, 3
- Methionine Metabolism: 4, 3
- Arginine and proline metabolism: 4, 3
- Oxidative Phosphorylation: 4, 4
- Reactions with no subsystem: 4, 1
- Pyrimidine metabolism: 4, 3
- Nucleotide Metabolism: 3, 3
- Glycine and Serine Metabolism: 3, 2
- Citric Acid Cycle: 3, 1
- Butanoate metabolism: 3, 1
- Threonine and Lysine Metabolism: 3, 1
- Galactose metabolism: 2, 1
- TCA cycle: 2, 1
- ATP-driven transport: 2, 0
- Aromatic Compound degradation: 2, 0
- Nitrogen metabolism: 2, 1
- Fatty Acid Metabolism: 2, 0
- Central Metabolism: 2, 1
- NAD Metabolism: 2, 2
- Biomass and maintenance functions: 2, 3
- Valine, leucine, and isoleucine metabolism: 2, 0
- Nucleotides: 1, 1
- IMP Biosynthesis: 1, 0
- ARG transport: 1, 0
- Alanine and Aspartate Metabolism: 1, 1
- Glycine, serine and threonine metabolism: 1, 0
- Starch and sucrose metabolism: 1, 1
- Cellulose Metabolism: 1, 0
- Other Amino Acid Metabolism: 1, 1
- Secondary transporters: 1, 0
- Purine metabolism: 1, 1
- Transport, Outer Membrane: 1, 0
- Glycerolipid metabolism: 1, 1
- UTP/CTP de novo Synthesis: 1, 0
- Respiratory chain: 1, 0
- Fructose and mannose metabolism: 1, 2
- Sulfur metabolism: 1, 0
- Anaplerotic Reactions: 1, 1
- Propanoate metabolism: 1, 0
- Histidine metabolism: 1, 1
- Vitamin B6 metabolism: 1, 0
- Amino acids and related molecules: 1, 0
- Oxidoreduction of electron transfer metabolites: 1, 0
- Cofactor and Prosthetic Group Metabolism: 1, 2
- Tyrosine, Tryptophan, and Phenylalanine Metabolism: 1, 0

Biomass reaction Biomass reaction: 0.000215957 10-Formyltetrahydrofolate + 0.497466 L-Alanine + 0.000215957 S-Adenosyl-L-methionine + 0.286451 L-Arginine + 0.233442 L-Asparagine + 0.233442 L-Aspartate + 52.4155 ATP + 0.00504062 Calcium + 0.00504062 Chloride + 0.000557809 Coenzyme A + 9.68419e-05 Co2+ + 0.129292 CTP + 0.000686609 Cu2+ + 0.0886878 L-Cysteine + 0.0253397 DATP + 0.0261638 DCTP + 0.0261638 DGTP + 0.0253397 DTTP + 0.000215957 Flavin adenine dinucleotide oxidized + 0.00650293 Fe2+ + 0.00756142 Fe3+ + 0.254849 L-Glutamine + 0.254849 L-Glutamate + 0.59329 Glycine + 0.208303 GTP + 47.0666 H2O + 0.0917461 L-Histidine + 0.281354 L-Isoleucine + 0.189029 Potassium + 0.436303 L-Leucine + 0.332324 L-Lysine + 0.148832 L-Methionine + 0.00840103 Magnesium + 0.000215957 5,10-Methylenetetrahydrofolate + 0.000669178 Mn2+ + 9.68419e-05 Menaquinol 8 + 0.00177318 Nicotinamide adenine dinucleotide + 0.000432883 Nicotinamide adenine dinucleotide phosphate + 0.179414 L-Phenylalanine + 0.214074 L-Proline + 0.000215957 Pyridoxal 5'-phosphate + 0.000215957 Riboflavin + 0.208977 L-Serine + 0.004201 Sulfate + 0.000215957 5,6,7,8-Tetrahydrofolate + 0.000215957 Thiamine diphosphate + 0.245675 L-Threonine + 0.0550478 L-Tryptophan + 0.133541 L-Tyrosine + 0.0968419 Undecaprenyl-diphospho-N-acetylmuramoyl-(N-acetylglucosamine)-L-ala-D-glu-meso-2,6-diaminopimeloyl-D-ala-D-ala + 0.139553 UTP + 0.409798 L-Valine + 0.000330231 Zinc => 52.2462 ADP + 52.2462 H+ + 52.242 Phosphate + 0.749462 Diphosphate